LPS core biosynthesis in Aquimarina brevivitae

Class: Bacterial outer membrane biogenesis. Proteins placed by automatic annotation (unreviewed entries).

Member: lipid IVA 3-deoxy-D-manno-octulosonic acid transferase (EC 2.4.99.12). Genes: EV197_2892 (A0A4Q7NXW6)
  lipid IVA (E. coli) + CMP-3-deoxy-beta-D-manno-octulosonate = alpha-Kdo-(2->6)-lipid IVA (E. coli) + CMP + H(+) [RHEA:28066]
